# Carbohydrate metabolism > nucleotide sugar biosynthesis > UDP-D-glucuronic acid biosynthesis > myo-inositol oxidation pathway (MIOP)

Organism: Lotus japonicus
Source: MapMan bin assignment (MapMan store resource 543)

Carbohydrate metabolism > nucleotide sugar biosynthesis > UDP-D-glucuronic acid biosynthesis > myo-inositol oxidation pathway (MIOP) > myo-inositol oxygenase (4):
lotjagi3g1v0372900, lotjagi4g1v0443000, lotjagi2g1v0228100, lotjagi2g1v0228200

Carbohydrate metabolism > nucleotide sugar biosynthesis > UDP-D-glucuronic acid biosynthesis > myo-inositol oxidation pathway (MIOP) > D-glucuronic acid kinase (1):
- lotjagi2g1v0239500

Carbohydrate metabolism > nucleotide sugar biosynthesis > UDP-D-glucuronic acid biosynthesis > myo-inositol oxidation pathway (MIOP) > multifunctional UDP-monosaccharide pyrophosphorylase (1):
- lotjagi1g1v0267500

Identifier: 3.13.3.2
Parent bin: Carbohydrate metabolism > nucleotide sugar biosynthesis > UDP-D-glucuronic acid biosynthesis
Child terms with annotated genes: Carbohydrate metabolism > nucleotide sugar biosynthesis > UDP-D-glucuronic acid biosynthesis > myo-inositol oxidation pathway (MIOP) > myo-inositol oxygenase (4); Carbohydrate metabolism > nucleotide sugar biosynthesis > UDP-D-glucuronic acid biosynthesis > myo-inositol oxidation pathway (MIOP) > D-glucuronic acid kinase (1); Carbohydrate metabolism > nucleotide sugar biosynthesis > UDP-D-glucuronic acid biosynthesis > myo-inositol oxidation pathway (MIOP) > multifunctional UDP-monosaccharide pyrophosphorylase (1)
